Molybdopterin biosynthesis in Cardiobacterium hominis NCTC10426

Genome GCF_900637305.1 (Gammaproteobacteria); 10 of 12 orthologous groups present.

- ModA, ABC-type molybdate transport system, periplasmic component (COG0725): EL199_RS11060 (WP_004141320.1, 250 aa)
- ModB, ABC-type molybdate transport system, permease component (COG4149): EL199_RS11050 (WP_004141323.1, 225 aa)
- MoaA, GTP 3',8-cyclase MoaA (COG2896; EC 4.1.99.22): EL199_RS11010 (WP_004141335.1, 323 aa)
  GTP + AH2 + S-adenosyl-L-methionine = (8S)-3',8-cyclo-7,8-dihydroguanosine 5'-triphosphate + 5'-deoxyadenosine + L-methionine + A + H(+)
- MoaC, Molybdenum cofactor biosynthesis enzyme MoaC (COG0315; EC 4.6.1.17): EL199_RS11030 (WP_004141331.1, 163 aa)
  (8S)-3',8-cyclo-7,8-dihydroguanosine 5'-triphosphate = cyclic pyranopterin phosphate + diphosphate
- MoaE, Molybdopterin synthase catalytic subunit MoaE (COG0314; EC 2.8.1.12): EL199_RS11040 (WP_004141327.1, 140 aa)
  2 [molybdopterin-synthase sulfur-carrier protein]-C-terminal-Gly-aminoethanethioate + cyclic pyranopterin phosphate + H2O = molybdopterin + 2 [molybdopterin-synthase sulfur-carrier protein]-C-terminal Gly-Gly + 2 H(+)
- MoaD, Molybdopterin synthase sulfur carrier subunit MoaD (COG1977; EC 2.8.1.12): EL199_RS11035 (WP_004141329.1, 79 aa)
  2 [molybdopterin-synthase sulfur-carrier protein]-C-terminal-Gly-aminoethanethioate + cyclic pyranopterin phosphate + H2O = molybdopterin + 2 [molybdopterin-synthase sulfur-carrier protein]-C-terminal Gly-Gly + 2 H(+)
- MobA, Molybdopterin-guanine dinucleotide biosynthesis protein A (COG0746; EC 2.7.7.77): EL199_RS11025 (WP_004141332.1, 195 aa)
  Mo-molybdopterin + GTP + H(+) = Mo-molybdopterin guanine dinucleotide + diphosphate
- ThiF, Molybdopterin biosynthesis adenylyltransferase (COG0476; EC 2.7.7.80): EL199_RS11045 (WP_004141325.1, 345 aa)
  [molybdopterin-synthase sulfur-carrier protein]-C-terminal Gly-Gly + ATP + H(+) = [molybdopterin-synthase sulfur-carrier protein]-C-terminal Gly-Gly-AMP + diphosphate
- MoeA, Molybdopterin Mo-transferase (COG0303; EC 2.10.1.1): EL199_RS11005 (WP_004141336.1, 398 aa)
  adenylyl-molybdopterin + molybdate = Mo-molybdopterin + AMP + H(+)
- MoaB, Molybdopterin adenylyltransferase MoaB/MogA (COG0521; EC 2.7.7.75): EL199_RS11015 (WP_004141334.1, 177 aa)
  molybdopterin + ATP + H(+) = adenylyl-molybdopterin + diphosphate
Not found in this genome: ModC (COG4148), MobB (COG1763)
